Phenylalanine, tyrosine and tryptophan biosynthesis - Fibrella sp. ES10-3-2-2
KEGG pathway fib00400
Organism: Fibrella sp. ES10-3-2-2 (Prokaryotes > Bacteria > Bacteroidota > Fibrella)
Genes are placed on KEGG's reference pathway by orthology. The organism may not use every step.
Class: Metabolism > Amino acid metabolism

Tryptophan biosynthesis, chorismate => tryptophan (module M00023, complete in this genome)
1. Chorismate => Anthranilate. Chorismate + Ammonia <=> Anthranilate + Pyruvate + H2O (R00985, EC 4.1.3.27). Catalysed by anthranilate synthase component I: A6C57_07715; anthranilate synthase component II: A6C57_07710. Alternatively: Chorismate + L-Glutamine <=> Anthranilate + Pyruvate + L-Glutamate (R00986, EC 4.1.3.27). Catalysed by anthranilate synthase component I: A6C57_07715; anthranilate synthase component II: A6C57_07710.
2. Anthranilate <=> N-(5-Phospho-D-ribosyl)anthranilate. N-(5-Phospho-D-ribosyl)anthranilate + Diphosphate <=> Anthranilate + 5-Phospho-alpha-D-ribose 1-diphosphate (R01073, EC 2.4.2.18). Catalysed by anthranilate phosphoribosyltransferase: A6C57_07705.
3. N-(5-Phospho-D-ribosyl)anthranilate <=> 1-(2-Carboxyphenylamino)-1-deoxy-D-ribulose 5-phosphate (R03509, EC 5.3.1.24). Catalysed by phosphoribosylanthranilate isomerase: A6C57_07695, A6C57_11765.
4. 1-(2-Carboxyphenylamino)-1-deoxy-D-ribulose 5-phosphate <=> Indoleglycerol phosphate. 1-(2-Carboxyphenylamino)-1-deoxy-D-ribulose 5-phosphate <=> Indoleglycerol phosphate + CO2 + H2O (R03508, EC 4.1.1.48). Catalysed by indole-3-glycerol phosphate synthase: A6C57_07700.
5. Indoleglycerol phosphate <=> L-Tryptophan. L-Serine + Indoleglycerol phosphate <=> L-Tryptophan + D-Glyceraldehyde 3-phosphate + H2O (R02722, EC 4.2.1.20). Catalysed by tryptophan synthase alpha chain: A6C57_07685; tryptophan synthase beta chain: A6C57_07690.

Shikimate pathway, phosphoenolpyruvate + erythrose-4P => chorismate (module M00022, partly present)
1. Phosphoenolpyruvate + D-Erythrose 4-phosphate => 2-Dehydro-3-deoxy-D-arabino-heptonate 7-phosphate. Reaction R01826. No gene is listed for this step.
2. 2-Dehydro-3-deoxy-D-arabino-heptonate 7-phosphate => 3-Dehydroquinate. 2-Dehydro-3-deoxy-D-arabino-heptonate 7-phosphate <=> 3-Dehydroquinate + Orthophosphate (R03083, EC 4.2.3.4). Catalysed by 3-dehydroquinate synthase: A6C57_10075, aroB (A6C57_17455).
3. 3-Dehydroquinate <=> 3-Dehydroshikimate. 3-Dehydroquinate <=> 3-Dehydroshikimate + H2O (R03084, EC 4.2.1.10). Catalysed by 3-dehydroquinate dehydratase II: A6C57_17055.
4. 3-Dehydroshikimate <=> Shikimate. Reaction R02413. No gene is listed for this step.
5. Shikimate => Shikimate 3-phosphate. ATP + Shikimate <=> ADP + Shikimate 3-phosphate (R02412, EC 2.7.1.71). Catalysed by shikimate kinase: A6C57_23810.
6. Shikimate 3-phosphate <=> 5-O-(1-Carboxyvinyl)-3-phosphoshikimate. Phosphoenolpyruvate + Shikimate 3-phosphate <=> Orthophosphate + 5-O-(1-Carboxyvinyl)-3-phosphoshikimate (R03460, EC 2.5.1.19). Catalysed by 3-phosphoshikimate 1-carboxyvinyltransferase: A6C57_03465.
7. 5-O-(1-Carboxyvinyl)-3-phosphoshikimate => Chorismate. 5-O-(1-Carboxyvinyl)-3-phosphoshikimate <=> Chorismate + Orthophosphate (R01714, EC 4.2.3.5). Catalysed by chorismate synthase: A6C57_09475.

Phenylalanine biosynthesis, chorismate => phenylpyruvate => phenylalanine (module M00024, partly present)
1. Chorismate <=> Prephenate (R01715, EC 5.4.99.5). Catalysed by chorismate mutase: A6C57_15620; chorismate mutase / prephenate dehydratase: A6C57_14620.
2. Prephenate => Phenylpyruvate. Prephenate <=> Phenylpyruvate + H2O + CO2 (R01373, EC 4.2.1.51). Catalysed by chorismate mutase / prephenate dehydratase: A6C57_14620.
3. Phenylpyruvate <=> L-Phenylalanine. L-Phenylalanine + 2-Oxoglutarate <=> Phenylpyruvate + L-Glutamate (R00694, EC 2.6.1.1, 2.6.1.9). Catalysed by aspartate aminotransferase: A6C57_08350; histidinol-phosphate aminotransferase: A6C57_05685, A6C57_13180, A6C57_18400.

Tyrosine biosynthesis, chorismate => HPP => tyrosine (module M00025, partly present)
1. Chorismate <=> Prephenate. Reaction R01715 (A6C57_15620, A6C57_14620), as in step 1 of module M00024.
2. Prephenate <=> 3-(4-Hydroxyphenyl)pyruvate. Prephenate + NAD+ <=> 3-(4-Hydroxyphenyl)pyruvate + CO2 + NADH + H+ (R01728, EC 1.3.1.12). Catalysed by prephenate dehydrogenase: A6C57_16400.
3. 3-(4-Hydroxyphenyl)pyruvate <=> L-Tyrosine. L-Tyrosine + 2-Oxoglutarate <=> 3-(4-Hydroxyphenyl)pyruvate + L-Glutamate (R00734, EC 2.6.1.1, 2.6.1.9). Catalysed by aspartate aminotransferase: A6C57_08350; histidinol-phosphate aminotransferase: A6C57_05685, A6C57_13180, A6C57_18400.

Further reactions
  L-Arogenate => L-Phenylalanine. L-Arogenate <=> L-Phenylalanine + H2O + CO2 (R00691, EC 4.2.1.51). Catalysed by chorismate mutase / prephenate dehydratase: A6C57_14620.
  Indoleglycerol phosphate <=> Indole. Indoleglycerol phosphate <=> Indole + D-Glyceraldehyde 3-phosphate (R02340, EC 4.2.1.20). Catalysed by tryptophan synthase alpha chain: A6C57_07685; tryptophan synthase beta chain: A6C57_07690.
  Indole => L-Tryptophan. L-Serine + Indole <=> L-Tryptophan + H2O (R00674, EC 4.2.1.20). Catalysed by tryptophan synthase alpha chain: A6C57_07685; tryptophan synthase beta chain: A6C57_07690.
  L-Phenylalanine => L-Tyrosine. Tetrahydrobiopterin + L-Phenylalanine + Oxygen <=> Dihydrobiopterin + L-Tyrosine + H2O (R01795, EC 1.14.16.1). Catalysed by phenylalanine-4-hydroxylase: A6C57_06395.

Modules complete in this genome
  Tryptophan biosynthesis, chorismate => tryptophan (M00023)
